Proline biosynthesis I

Organism: Ananas comosus
Source: Plant Reactome R-ACO-1119631; GO: L-proline biosynthetic process (GO:0055129)

Inferred computationally, by protein orthology, from the curated rice pathway; names of forms and residue numbers follow that pathway's proteins.

Part of: Amino acid biosynthesis

Steps:

Reaction 1: pyrroline-5-carboxylate reductase
1PYR-5COOH + NAD(P)H + H+ => L-Pro + NAD(P)+
Location: cytosol
Catalysed by: Aco002357.1.path1, pyrroline-5-carboxylate reductase activity (EC 1.5.1.2)
Where:
  1PYR-5COOH = (S)-1-pyrroline-5-carboxylate
  NAD(P)H = any of NADH, NADPH
  L-Pro = L-proline zwitterion
  NAD(P)+ = any of NAD+, NADP+

Genes (1): Aco002357.1.path1